Arginine and proline metabolism - Caloranaerobacter azorensis
KEGG pathway cazo00330
Organism: Caloranaerobacter azorensis (Prokaryotes > Bacteria > other Bacillota > Caloranaerobacter)
Derived from the reference map by orthology, which does not show that the pathway is active here.
Class: Metabolism > Amino acid metabolism

[Polyamine biosynthesis, arginine => agmatine => putrescine => spermidine (module M00133, complete in this genome)]
1) L-Arginine => Agmatine. L-Arginine <=> Agmatine + CO2 (R00566, EC 4.1.1.19). Catalysed by arginine decarboxylase: G3A45_11000.
2) Agmatine => Putrescine. Agmatine + H2O <=> Putrescine + Urea (R01157, EC 3.5.3.11). Catalysed by agmatinase: speB (G3A45_10915).
3) New starting compound: S-Adenosyl-L-methionine => S-Adenosylmethioninamine. S-Adenosyl-L-methionine + H+ <=> S-Adenosylmethioninamine + CO2 (R00178, EC 4.1.1.50). Catalysed by S-adenosylmethionine decarboxylase: speD (G3A45_12200), G3A45_10925.
4) S-Adenosylmethioninamine + Putrescine => Spermidine. S-Adenosylmethioninamine + Putrescine <=> 5'-Methylthioadenosine + Spermidine (R01920, EC 2.5.1.16). Catalysed by spermidine synthase: speE (G3A45_10920).

[Further reactions]
N4-Acetylaminobutanal => 4-Acetamidobutanoate. N4-Acetylaminobutanal + NAD+ + H2O <=> 4-Acetamidobutanoate + NADH + H+ (R05050, EC 1.2.1.3). Catalysed by aldehyde dehydrogenase (NAD+): G3A45_08030.
4-Aminobutyraldehyde => 4-Aminobutanoate. 4-Aminobutyraldehyde + NADP+ + H2O <=> 4-Aminobutanoate + NADPH + H+ (R01986, EC 1.2.1.3). Catalysed by aldehyde dehydrogenase (NAD+): G3A45_08030.
4-Aminobutyraldehyde => 4-Aminobutanoate. 4-Aminobutyraldehyde + NAD+ + H2O <=> 4-Aminobutanoate + NADH + H+ (R02549, EC 1.2.1.3). Catalysed by aldehyde dehydrogenase (NAD+): G3A45_08030.
Putrescine => N-Acetylputrescine. Acetyl-CoA + Putrescine <=> CoA + N-Acetylputrescine (R01154, EC 2.3.1.57). Catalysed by diamine N-acetyltransferase: G3A45_09980.
L-erythro-4-Hydroxyglutamate => (4R)-4-Hydroxy-2-oxoglutarate. L-erythro-4-Hydroxyglutamate + 2-Oxoglutarate <=> (4R)-4-Hydroxy-2-oxoglutarate + L-Glutamate (R05052, EC 2.6.1.1). Catalysed by aspartate aminotransferase: G3A45_01290, G3A45_01675, G3A45_09330.
D-Proline => 5-Aminopentanoate. 5-Aminopentanoate <=> D-Proline (R02825, EC 1.4.1.12). Catalysed by 2,4-diaminopentanoate dehydrogenase: G3A45_03845.

[Modules complete in this genome]
Polyamine biosynthesis, arginine => agmatine => putrescine => spermidine (M00133)
